Organism: Rhodanobacter thiooxydans. Proteins placed by automatic annotation (unreviewed entries).

Other members. Genes: RHOFW104T7_09290 (A0A154QJD2)

Pathway: UDP-alpha-D-xylose biosynthesis (nucleotide-sugar biosynthesis) in Rhodanobacter thiooxydans.
